L-fucose degradation in Indolivaga macrotermitis

Class: Carbohydrate degradation. Proteins placed by automatic annotation (unreviewed entries).

Sub-pathway: L-lactaldehyde and glycerone phosphate from L-fucose
Step 1 of 3: L-fucose isomerase (EC 5.3.1.25). Genes: fucI (SAMN05444362_10273, A0A1M4VY86)
  L-fucose = L-fuculose [RHEA:17233]
